Gluconeogenesis in Hyphococcus flavus MCCC 1K03223

Genome GCF_028748065.1 (Alphaproteobacteria); 3 of 6 orthologous groups present.

- PpsA, Phosphoenolpyruvate synthase/pyruvate phosphate dikinase (COG0574; EC 2.7.9.1;EC 2.7.9.2): PUV54_RS10240 (WP_274492137.1, 890 aa)
  pyruvate + phosphate + ATP = phosphoenolpyruvate + AMP + diphosphate + H(+); pyruvate + ATP + H2O = phosphoenolpyruvate + AMP + phosphate + 2 H(+)
- PckA, Phosphoenolpyruvate carboxykinase, ATP-dependent (COG1866; EC 4.1.1.49): PUV54_RS07090 (WP_274494917.1, 531 aa)
  oxaloacetate + ATP = phosphoenolpyruvate + ADP + CO2
- SuhB, Archaeal fructose-1,6-bisphosphatase (COG0483; EC 3.1.3.11): PUV54_RS03885 (WP_274494253.1, 262 aa), PUV54_RS03910 (WP_274494258.1, 273 aa), PUV54_RS12600 (WP_274492615.1, 267 aa)
  beta-D-fructose 1,6-bisphosphate + H2O = beta-D-fructose 6-phosphate + phosphate
Not found in this genome: PckG (COG1274), Fbp (COG0158), FbpC (COG3855)
